Pathway: ATP-dependent chromatin remodeling - Leishmania sp. Namibia
KEGG pathway lein03082
Organism: Leishmania sp. Namibia (Eukaryotes > Protists > Euglenozoa > Kinetoplasts)
The steps and any description are KEGG's general ones. This genome's genes are matched to them by orthology.
Class: Genetic Information Processing > Chromosome

Genes
  JIQ42_01683 (94185420): RuvB-like protein 1 [K04499; EC 5.6.2.4]
  JIQ42_04707 (94188361): ubiquitin carboxyl-terminal hydrolase L5 [K05610; EC 3.4.19.12]
  JIQ42_04810 (94188459): histone deacetylase 1/2 [K06067; EC 3.5.1.98]
  JIQ42_05282 (94188920): histone deacetylase 1/2 [K06067; EC 3.5.1.98]
  JIQ42_07283 (94190871): histone H2A [K11251]
  JIQ42_01970 (94185700): SWI/SNF-related matrix-associated actin-dependent regulator of chromatin subfamily A member 5 [K11654; EC 5.6.2.-]
  JIQ42_06756 (94190357): zinc finger HIT domain-containing protein 1 [K11663]
